Organism: Paracoccus onubensis. Proteins placed by automatic annotation (unreviewed entries).

Member: enoyl-[acyl-carrier-protein] reductase (NADH) (EC 1.3.1.9). Genes: fabI (D3P04_20135, A0A418SNB3), D3P04_10480 (A0A418SWT9)
  a 2,3-saturated acyl-[ACP] + NAD(+) = a (2E)-enoyl-[ACP] + NADH + H(+) [RHEA:10240]
Member: beta-ketoacyl-[acyl-carrier-protein] synthase III (EC 2.3.1.180). Genes: fabH (D3P04_03955, A0A418T4C8)
  malonyl-[ACP] + acetyl-CoA + H(+) = 3-oxobutanoyl-[ACP] + CO2 + CoA [RHEA:12080]
Member: 3-hydroxyacyl-[acyl-carrier-protein] dehydratase (EC 4.2.1.59). Genes: D3P04_10470 (A0A418SWZ0)
  a (3R)-hydroxyacyl-[ACP] = a (2E)-enoyl-[ACP] + H2O [RHEA:13097]
Member: 3-oxoacyl-[acyl-carrier-protein] reductase (EC 1.1.1.100). Genes: fabG (D3P04_14870, A0A418SRU2)
  a (3R)-hydroxyacyl-[ACP] + NADP(+) = a 3-oxoacyl-[ACP] + NADPH + H(+) [RHEA:17397]
Member: beta-ketoacyl-[acyl-carrier-protein] synthase I (EC 2.3.1.41); beta-ketoacyl-[acyl-carrier-protein] synthase II (EC 2.3.1.179). Genes: fabF (D3P04_18185, A0A418SPU7)
  a fatty acyl-[ACP] + malonyl-[ACP] + H(+) = a 3-oxoacyl-[ACP] + holo-[ACP] + CO2 [RHEA:22836]
  (9Z)-hexadecenoyl-[ACP] + malonyl-[ACP] + H(+) = 3-oxo-(11Z)-octadecenoyl-[ACP] + holo-[ACP] + CO2 [RHEA:55040]
Other members. Genes: acpP (D3P04_14875, A0A418SS29), accB (D3P04_10980, A0A418SV47)

Pathway: fatty acid biosynthesis (lipid metabolism) in Paracoccus onubensis.
